Organism: Chlamydomonas reinhardtii
Source: MapMan bin assignment (PLAZA 5.0)

Aldolase (1):
CHLRE_10g423550v5

Dehydratase (1):
CHLRE_02g073200v5

MapMan bin: Amino acid metabolism > degradation > threonine
Identifier: 4.2.5
Parent bin: Amino acid metabolism > degradation
Child terms with annotated genes: Amino acid metabolism > degradation > threonine > threonine aldolase (1); Amino acid metabolism > degradation > threonine > threonine dehydratase (1)
